676711650 targets
Sisymbrium irio, PlantRegMap

Method: promoter scan with the factor's binding motif, no further support

Genes with the motif in their promoter (130):
676695488, 676695928, 676696282, 676696384, 676698140, 676698832, 676699396, 676699416, 676702638, 676703302, 676703328, 676703430, 676703612, 676704828, 676705108, 676705188, 676706502, 676707160, 676707474, 676709928, 676710114, 676710906, 676711106, 676711332, 676711334,
676711418, 676712120, 676713286, 676713698, 676713740, 676713838, 676714448, 676714484, 676715206, 676716106, 676716108, 676717348, 676717488, 676717914, 676718034, 676720012, 676720248, 676720894, 676720998, 676723748, 676724200, 676724202, 676724534, 676725376, 676725876,
676725980, 676727268, 676727270, 676728294, 676729968, 676730076, 676731102, 676733610, 676734058, 676735816, 676735890, 676737024, 676737026, 676737178, 676737518, 676738442, 676739082, 676739442, 676740010, 676740188, 676740292, 676741950, 676744122, 676744348, 676747240,
676747268, 676748398, 676748828, 676749012, 676753204, 676753206, 676753514, 676755066, 676755916, 676756390, 676756876, 676757166, 676758226, 676758832, 676759944, 676760308, 676760312, 676760864, 676760956, 676761708, 676762064, 676762622, 676764030, 676764120, 676766076,
676766580, 676767130, 676767198, 676767498, 676768294, 676768632, 676768986, 676770956, 676772152, 676772202, 676773396, 676774796, 676777624, 676778036, 676778096, 676778390, 676779394, 676779496, 676779618, 676781304, 676783476, 676785000, 676785384, 676786546, 676790152,
676791594, 676793516, 676794048, 676794348, 676795000
